Organism: Rattus norvegicus (translated from human by orthology)
Evidence: text mining, prediction, high-throughput screens or automatic expansion of pathway diagrams; not curated as such by hand

Text-mined or predicted regulation:
1. Fos (Protein c-Fos) regulates transcription of [this gene product] [ENCODE-proximal, PAZAR, DoRothEA confidence D; PMID 20139302]
2. Transcription factors without a cited paper, each regulates transcription of [this gene product]: A0A8I5ZMQ8, Ets1, Hnf4a, Mitf, Tfap2c [PAZAR, DoRothEA confidence D]; A6HTZ6, Atf3, Max, Nfe2, Usf2 [ENCODE-proximal]; A6JMJ5, Hes1, Mbd2 [ReMap, DoRothEA confidence D]; E2f4 [ARACNe-GTEx, PAZAR, DoRothEA confidence D]

Target: Ap5z1
Identifier: A0A0G2JYJ5